3,4-dihydroxybenzoate biosynthesis in Penicillium brasilianum

Class: Aromatic compound metabolism. Proteins placed by automatic annotation (unreviewed entries).

Sub-pathway: 3,4-dihydroxybenzoate from 3-dehydroquinate
Step 1 of 2: 3-dehydroquinate dehydratase (EC 4.2.1.10). Genes: qutE (PMG11_00089, A0A0F7TB26), qutE (PMG11_07522, A0A0F7TST4)
  3-dehydroquinate = 3-dehydroshikimate + H2O [RHEA:21096]
